# RNA processing > RNA modification > tRNA methylation > tRNA uridine-methyltransferase (TRM2)

Organism: Punica granatum
Source: MapMan bin assignment (PLAZA 5.0)

Genes assigned to this bin (2):
- PGR102G1400
- PGR119G0002

Identifier: 16.5.7.7
Parent bin: RNA processing > RNA modification > tRNA methylation
